Protein translocation > endoplasmic reticulum > co-translational insertion system > Sec61 subcomplex
Chenopodium quinoa, MapMan bin assignment (MapMan store resource 546)

Identifier: 23.3.1.3
Parent bin: Protein translocation > endoplasmic reticulum > co-translational insertion system
Child terms with annotated genes: Protein translocation > endoplasmic reticulum > co-translational insertion system > Sec61 subcomplex > subunit alpha (4); Protein translocation > endoplasmic reticulum > co-translational insertion system > Sec61 subcomplex > subunit beta (1); Protein translocation > endoplasmic reticulum > co-translational insertion system > Sec61 subcomplex > subunit gamma (3)

Protein translocation > endoplasmic reticulum > co-translational insertion system > Sec61 subcomplex > subunit alpha (4):
aur62030996-ra, aur62041817-ra, aur62039481-ra, aur62008206-ra

Protein translocation > endoplasmic reticulum > co-translational insertion system > Sec61 subcomplex > subunit beta (1):
- aur62013713-ra

Protein translocation > endoplasmic reticulum > co-translational insertion system > Sec61 subcomplex > subunit gamma (3):
aur62003523-ra, aur62034834-ra, aur62017837-ra
